Organism: Setaria italica
Source: MapMan bin assignment (PLAZA 5.0)

Genes assigned to this bin (1):
- Seita.1G378100

MapMan bin: Multi-process regulation > RAM (Regulation of Ace2 and Morphogenesis) signalling > scaffold component (FRY)
Identifier: 27.12.5
Parent bin: Multi-process regulation > RAM (Regulation of Ace2 and Morphogenesis) signalling
